# Bardet-Biedl Syndrome 1/2, Digenic

Organism: Mus musculus
Source: Rat Genome Database disease ontology annotations
Evidence codes: ISO sequence orthology

Genes annotated directly (1):
- Bbs2 (Bardet-Biedl syndrome 2): ISO from ClinVar PMID:11285252

Identifier: DOID:9003383
Parent terms: is a Bardet-Biedl syndrome 1; is a Bardet-Biedl syndrome 2
